Organism: Allosphingosinicella flava. Proteins placed by automatic annotation (unreviewed entries).

Sub-pathway: UDP-N-acetyl-alpha-D-glucosamine from N-acetyl-alpha-D-glucosamine 1-phosphate
Step 1 of 1: UDP-N-acetylglucosamine diphosphorylase (EC 2.7.7.23); glucosamine-1-phosphate N-acetyltransferase (EC 2.3.1.157). Genes: glmU (IC614_01010, A0A7T2GJW9)
  N-acetyl-alpha-D-glucosamine 1-phosphate + UTP + H(+) = UDP-N-acetyl-alpha-D-glucosamine + diphosphate [RHEA:13509]
  alpha-D-glucosamine 1-phosphate + acetyl-CoA = N-acetyl-alpha-D-glucosamine 1-phosphate + CoA + H(+) [RHEA:13725]

Pathway: UDP-N-acetyl-alpha-D-glucosamine biosynthesis (nucleotide-sugar biosynthesis) in Allosphingosinicella flava.
